One subsystem of 1756987.3 (emmamglass/ProbioticsAndWomensHealth), a genome-scale metabolic model of Peptoniphilus vaginalis: 9 reactions and 12 genes.
The model file names no subsystems; reactions are grouped by the subsystem or pathway that their identifiers have in BiGG, VMH, KEGG or MetaCyc, so a group may be only a fragment of its pathway.
Gene identifiers with a prefix, such as msv:Mesil_1587, appear to be sequence matches in KEGG and can belong to other species.

- Propionate + ATP → Propionyladenylate + PPi in the cytosol. ATP:propanoate adenyltransferase (EC 6.2.1.1, 6.2.1.17), encoded by msv:Mesil_1587.
- CoA + Propionyladenylate ⇌ AMP + H+ + Propionyl-CoA in the cytosol. Propionyladenylate:Coa Propionyltransferase (EC 6.2.1.1, 6.2.1.17), encoded by msv:Mesil_1587.
- Propionyl-CoA + Phosphate ⇌ Propionyl phosphate + CoA in the cytosol. PTAALT-RXN (EC 2.3.1.-, 2.3.1.222, 2.3.1.8), encoded by pxv:FXF36_06975 or rtg:NCTC13098_06494 or phar:NCTC13077_00094.
- ATP + Propionate ⇌ ADP + Propionyl phosphate in the cytosol. ATP:propanoate phosphotransferase (EC 2.7.2.1, 2.7.2.15), encoded by phar:NCTC13077_01001 or achr:C2U31_11105.
- CoA + 2-Oxobutyrate ⇌ Formate + Propionyl-CoA in the cytosol. 2-Oxobutanoate formate lyase (EC 2.3.1.-, 2.3.1.54), encoded by cdy:F3K33_20780.
- NADH + H+ + Propanal ⇌ Optal + NAD in the cytosol. Propane-1,3-diol:NAD+ 1-oxidoreductase (EC 1.1.1.1, 1.1.1.202), encoded by cbz:Cbs_4053.
- Glycerone-phosphate → 2-Oxopropanal + Phosphate in the cytosol. Glycerone-Phosphate Phosphate-Lyase (Methylglyoxal-Forming) (EC 4.2.3.3), encoded by phar:NCTC13077_00053.
- 2-Hydroxybutyrate + NAD ⇌ NADH + H+ + 2-Oxobutyrate in the cytosol. 2-Hydroxybutyrate:NAD+ oxidoreductase (EC 1.1.1.27), encoded by phar:NCTC13077_01270.
- Lactoyl-CoA ⇌ H2O + Acrylyl-CoA in the cytosol. Lactoyl-CoA hydro-lyase (EC 4.2.1.54), encoded by meg:DKB62_04095 or cno:NT01CX_2368.

Subsystem: Propanoate metabolism